D-alanine biosynthesis in Aeromicrobium endophyticum

Class: Amino-acid biosynthesis. Proteins placed by automatic annotation (unreviewed entries).

Sub-pathway: D-alanine from L-alanine
Step 1 of 1: alanine racemase (EC 5.1.1.1). Genes: alr (DX116_12310, A0A371P3I8), DX116_01545 (A0A371P8W1)
  L-alanine = D-alanine [RHEA:20249]
